Organism: Xanthomonas cerealis pv. cerealis. Proteins placed by automatic annotation (unreviewed entries).

Sub-pathway: lipid IV(A) from (3R)-3-hydroxytetradecanoyl-[acyl-carrier-protein] and UDP-N-acetyl-alpha-D-glucosamine
Step 1 of 6: acyl-[acyl-carrier-protein]--UDP-N-acetylglucosamine O-acyltransferase (EC 2.3.1.129). Genes: lpxA (E4A48_04115, A0A514EB18)
  a (3R)-hydroxyacyl-[ACP] + UDP-N-acetyl-alpha-D-glucosamine = a UDP-3-O-[(3R)-3-hydroxyacyl]-N-acetyl-alpha-D-glucosamine + holo-[ACP] [RHEA:67812]
Step 2 of 6: UDP-3-O-acyl-N-acetylglucosamine deacetylase (EC 3.5.1.108). Genes: lpxC (E4A48_13560, A0A514EEW7)
  a UDP-3-O-[(3R)-3-hydroxyacyl]-N-acetyl-alpha-D-glucosamine + H2O = a UDP-3-O-[(3R)-3-hydroxyacyl]-alpha-D-glucosamine + acetate [RHEA:67816]
Step 4 of 6: UDP-2,3-diacylglucosamine diphosphatase (EC 3.6.1.54). Genes: lpxH (E4A48_12445, A0A514EEC7)
  UDP-2-N,3-O-bis[(3R)-3-hydroxytetradecanoyl]-alpha-D-glucosamine + H2O = 2-N,3-O-bis[(3R)-3-hydroxytetradecanoyl]-alpha-D-glucosaminyl 1-phosphate + UMP + 2 H(+) [RHEA:25213]
Step 6 of 6: tetraacyldisaccharide 4'-kinase (EC 2.7.1.130). Genes: lpxK (E4A48_09590, A0A514ECW1)
  a lipid A disaccharide + ATP = a lipid IVA + ADP + H(+) [RHEA:67840]

Pathway: lipid IV(A) biosynthesis (glycolipid biosynthesis) in Xanthomonas cerealis pv. cerealis.
